Organism: Colwellia psychrerythraea 34H. Proteins placed by automatic annotation (unreviewed entries).

Sub-pathway: D-glyceraldehyde 3-phosphate and glycerone phosphate from D-glucose
Step 3 of 4: 6-phosphofructokinase (EC 2.7.1.11). Genes: pfkA (CPS_0649, Q488W5)
  beta-D-fructose 6-phosphate + ATP = beta-D-fructose 1,6-bisphosphate + ADP + H(+) [RHEA:16109]
Step 4 of 4: fructose-bisphosphate aldolase (EC 4.1.2.13). Genes: fba (CPS_3876, Q47XD2)
  beta-D-fructose 1,6-bisphosphate = D-glyceraldehyde 3-phosphate + dihydroxyacetone phosphate [RHEA:14729]

Sub-pathway: pyruvate from D-glyceraldehyde 3-phosphate
Step 5 of 5: pyruvate kinase (EC 2.7.1.40). Genes: pyk (CPS_2279, Q482L8)
  pyruvate + ATP = phosphoenolpyruvate + ADP + H(+) [RHEA:18157]

Pathway: glycolysis (carbohydrate degradation) in Colwellia psychrerythraea 34H.
